23S rRNA modification in [Leptolyngbya] sp. PCC 7376

Genome GCF_000316605.1 (Cyanobacteriota); 5 of 12 orthologous groups present.

- RlmL, 23S rRNA G2445 N2-methylase RlmL (COG0116; EC 2.1.1.173): LEPTO7376_RS03240 (WP_315861563.1, 376 aa)
- RlmN, 23S rRNA A2503 and tRNA A37 adenine C2-methylase RlmN (COG0820; EC 2.1.1.192): LEPTO7376_RS13805 (WP_015134785.1, 344 aa)
- RlhA, 23S rRNA C2501 and tRNA U34 5'-hydroxylation protein RlhA/YrrN/YrrO (COG0826): LEPTO7376_RS06185 (WP_160148393.1, 821 aa), LEPTO7376_RS28345 (WP_264309009.1, 71 aa)
- RluA, 23S rRNA- or tRNA-specific pseudouridine synthase RluA (COG0564; EC 5.4.99.28;EC 5.4.99.29): LEPTO7376_RS01630 (WP_015132557.1, 308 aa), LEPTO7376_RS08030 (WP_015133700.1, 303 aa), LEPTO7376_RS23005 (WP_015136387.1, 542 aa)
- MrnC, 23S rRNA maturation mini-RNase III (COG1939; EC 3.1.26.-): LEPTO7376_RS17085 (WP_225901120.1, 116 aa)
Not found in this genome: RlmE (COG0293), RlmF (COG3129), RlmH (COG1576), RlmJ (COG2961), RlmK (COG1092), RlmM (COG2933), YhaM (COG3481)
